Organism: Alloprevotella rava F0323. Proteins placed by automatic annotation (unreviewed entries).

Sub-pathway: menaquinol from 1,4-dihydroxy-2-naphthoate
Step 1 of 2: 1,4-dihydroxy-2-naphthoate polyprenyltransferase (EC 2.5.1.74). Genes: menA (HMPREF9332_00832, G5GB81)
  an all-trans-polyprenyl diphosphate + 1,4-dihydroxy-2-naphthoate + H(+) = a 2-demethylmenaquinol + CO2 + diphosphate [RHEA:26478]
Step 2 of 2: demethylmenaquinone methyltransferase (EC 2.1.1.163). Genes: menG (HMPREF9332_00395, G5G9Z4)
  a 2-demethylmenaquinol + S-adenosyl-L-methionine = a menaquinol + S-adenosyl-L-homocysteine + H(+) [RHEA:42640]

Not placed at a step:
Member: 1,4-dihydroxy-2-naphthoyl-CoA synthase (EC 4.1.3.36). Genes: menB (HMPREF9332_01547, G5GDB8)
  2-succinylbenzoyl-CoA + H(+) = 1,4-dihydroxy-2-naphthoyl-CoA + H2O [RHEA:26562]

Pathway: menaquinone biosynthesis (quinol/quinone metabolism) in Alloprevotella rava F0323.
